Ligand: FNDC5
Organism: Ovis aries

Receptors in cell-cell communication lists:
1. ITGAV: listed by ConnectomeDB2025; inferred from the human pair; PMID 30550785
2. ITGB5: listed by ConnectomeDB2025; inferred from the human pair; PMID 30550785